Pyridoxine 5'-phosphate biosynthesis in Hoylesella timonensis CRIS 5C-B1

Class: Cofactor biosynthesis. Proteins placed by automatic annotation (unreviewed entries).

Sub-pathway: pyridoxine 5'-phosphate from D-erythrose 4-phosphate
Step 3 of 5: phosphoserine transaminase (EC 2.6.1.52). Genes: serC (HMPREF9019_0176, D1W1J3)
  4-(phosphooxy)-L-threonine + 2-oxoglutarate = (R)-3-hydroxy-2-oxo-4-phosphooxybutanoate + L-glutamate [RHEA:16573]
  O-phospho-L-serine + 2-oxoglutarate = 3-phosphooxypyruvate + L-glutamate [RHEA:14329]
